Organism: Astatotilapia calliptera. Proteins placed by automatic annotation (unreviewed entries).

Sub-pathway: succinyl-CoA from propanoyl-CoA
Step 1 of 3: propionyl-CoA carboxylase (EC 6.4.1.3). Genes: PCCA (A0A3P8NYM9)
  propanoyl-CoA + hydrogencarbonate + ATP = (S)-methylmalonyl-CoA + ADP + phosphate + H(+) [RHEA:23720]
  butanoyl-CoA + hydrogencarbonate + ATP = (2S)-ethylmalonyl-CoA + ADP + phosphate + H(+) [RHEA:59520]

Pathway: propanoyl-CoA degradation (metabolic intermediate metabolism) in Astatotilapia calliptera.
